# Vesicle trafficking > post-Golgi trafficking > coat protein recruiting

Organism: Lotus japonicus
Source: MapMan bin assignment (PLAZA 5.0)

Vesicle trafficking > post-Golgi trafficking > coat protein recruiting > ARF-GTPase (11):
- Lj1g0014934
- Lj2g0009980
- Lj2g0017665
- Lj2g0027234
- Lj3g0005959
- Lj4g0000798
- Lj4g0017857
- Lj5g0007204
- Lj5g0014910
- Lj5g0019259
- LjContig00222g0019841

Vesicle trafficking > post-Golgi trafficking > coat protein recruiting > ARF-GTPase guanyl-nucleotide exchange (9):
- Lj3g0007955
- Lj6g0018647
- Lj4g0008783
- Lj2g0020151
- LjContig00141g0007952
- Lj1g0015849
- LjContig00141g0001737
- LjContig00081g0024847
- Lj6g0010613

Vesicle trafficking > post-Golgi trafficking > coat protein recruiting > ARF-GTPase activation (13):
- Lj1g0005489
- Lj1g0012032
- Lj1g0016671
- Lj2g0009909
- Lj2g0022086
- Lj3g0004057
- Lj3g0017135
- Lj4g0011156
- Lj4g0013823
- Lj4g0023696
- Lj4g0026282
- Lj5g0019116
- Lj6g0017594

Identifier: 22.3.2
Parent bin: Vesicle trafficking > post-Golgi trafficking
Child terms with annotated genes: Vesicle trafficking > post-Golgi trafficking > coat protein recruiting > ARF-GTPase (11); Vesicle trafficking > post-Golgi trafficking > coat protein recruiting > ARF-GTPase guanyl-nucleotide exchange (9); Vesicle trafficking > post-Golgi trafficking > coat protein recruiting > ARF-GTPase activation (13)
